28113.3 (emmamglass/ProbioticsAndWomensHealth): Streptomycin biosynthesis
Organism: Prevotella heparinolytica
7 reactions and 13 genes.
The model file names no subsystems; reactions are grouped by the subsystem or pathway that their identifiers have in BiGG, VMH, KEGG or MetaCyc, so a group may be only a fragment of its pathway.
The model names genes by KEGG entries, such as bhf:C3V43_02140. These are probably homologs, not this organism's own genes.

1. 1D-myo-inositol-3-phosphate lyase (isomerizing), EC 5.5.1.4
   6-O-phosphonato-alpha-D-glucopyranose => Inositol 3-phosphate  (cytosol)
   Genes: bhf:C3V43_02140

2. Myo-Inositol-1(Or 4)-Monophosphatase, EC 3.1.3.25
   H2O + Inositol 3-phosphate => Phosphate + L-Inositol  (cytosol)
   Genes: bhf:C3V43_08180

3. Hexokinase, EC 2.7.1.1, 2.7.1.2
   ATP + D-Glucose <=> ADP + H+ + D-glucose-6-phosphate  (cytosol)
   Genes: bhf:C3V43_00375 or bhf:C3V43_05935 or pbj:VN24_04370 or myl:C3E77_01360 or bhf:C3V43_06095

4. Dttp:Alpha-D-Glucose-1-Phosphate Thymidylyltransferase, EC 2.7.7.24
   Glucose-1-phosphate + TTP <=> PPi + dTDPglucose  (cytosol)
   Genes: xyl:ET495_09035 or bhf:C3V43_05660

5. Dtdp-Glucose 4,6-Dehydratase, EC 4.2.1.46
   dTDPglucose => dTDP-4-oxo-6-deoxy-D-glucose + H2O  (cytosol)
   Genes: bhf:C3V43_05655

6. dTDP-4-dehydro-6-deoxy-D-glucose 3,5-epimerase, EC 5.1.3.13
   dTDP-4-oxo-6-deoxy-D-glucose <=> dTDP-4-oxo-L-rhamnose  (cytosol)
   Genes: bhf:C3V43_03490

7. Dtdp-4-Dehydrorhamnose Reductase, EC 1.1.1.133
   dTDP-4-oxo-L-rhamnose + NADPH + H+ <=> dTDP-rhamnose + NADP  (cytosol)
   Genes: bhf:C3V43_12420 or bhf:C3V43_04335

Genes: bhf:C3V43_12420, bhf:C3V43_04335, bhf:C3V43_02140, bhf:C3V43_00375, bhf:C3V43_05935, pbj:VN24_04370, myl:C3E77_01360, bhf:C3V43_06095, bhf:C3V43_05655, xyl:ET495_09035, bhf:C3V43_05660, bhf:C3V43_08180, bhf:C3V43_03490